Pyruvate metabolism in Tomitella biformata AHU 1821
Subsystem of EMBL GEMs Tomitella biformata AHU 1821, a genome-scale metabolic model of Tomitella biformata AHU 1821. It holds 12 reactions and 17 genes.
The model file names no subsystems; reactions are grouped by the subsystem or pathway that their identifiers have in BiGG, VMH, KEGG or MetaCyc, so a group may be only a fragment of its pathway.

- Acetate + ATP ⇌ Acetyl phosphate + ADP in the cytosol. Acetate kinase (EC 2.7.2.15), encoded by WP_024795803.1.
- Acetyl-CoA + Phosphate ⇌ Acetyl phosphate + CoA in the cytosol. Phosphotransacetylase (EC 2.3.1.8), encoded by WP_024795802.1.
- Acetate + ATP + CoA → Acetyl-CoA + AMP + Diphosphate in the cytosol. Acetyl-CoA synthetase (EC 6.2.1.1), encoded by WP_024794777.1 or WP_024795662.1 or WP_051461613.1.
- Acetaldehyde + CoA + NAD+ ⇌ Acetyl-CoA + H+ + NADH in the cytosol. Acetaldehyde dehydrogenase (acetylating) (EC 1.2.1.10), encoded by WP_024794004.1.
- Acetate + Succinyl-CoA ⇌ Acetyl-CoA + Succinate in the cytosol. Succinyl-CoA:acetate CoA transferase (EC 2.8.3.18), encoded by WP_084611502.1.
- Acetol + H+ + NADPH → (S)-Propane-1,2-diol + NADP+ in the cytosol. Aldose reductase (acetol), no gene assigned.
- FAD + L-Malate → FADH2 + Oxaloacetate in the cytosol. (S)-Malate:(acceptor) oxidoreductase (EC 1.1.5.4), encoded by WP_084611827.1.
- Reduced glutathione + D-Lactaldehyde + NAD+ ⇌ H+ + (R)-S-Lactoylglutathione + NADH in the cytosol. D-Lactaldehyde NAD+ oxidoreductase (glutathione-formylating), encoded by WP_024792965.1 or WP_024795392.1.
- L-Lactate + 2 Ferricytochrome c → Pyruvate + 2 Ferrocytochrome c C42H53FeN8O6S2 in the cytosol. L LACD, encoded by WP_024794744.1.
- H+ + Pyruvate → Acetaldehyde + CO2 in the cytosol. Pyruvate decarboxylase (EC 4.1.1.1), encoded by WP_024793982.1.
- Acetaldehyde + H+ + NADH → Ethanol + NAD+ in the cytosol. Alcohol dehydrogenase  reverse rxn  acetaldehyde   ethanol (EC 1.1.1.71), encoded by WP_024793965.1.
- Ethanol + NAD+ ⇌ Acetaldehyde + H+ + NADH in the cytosol. Alcohol dehydrogenase (ethanol) (EC 1.1.1.71), encoded by WP_024792965.1 or WP_024793843.1 or WP_024793965.1 or WP_024794464.1 or WP_024794754.1 or WP_038170706.1.

Genes: WP_024794004.1, WP_024795803.1, WP_024794777.1, WP_024795662.1, WP_051461613.1, WP_024793965.1, WP_024792965.1, WP_024793843.1, WP_024794464.1, WP_024794754.1, WP_038170706.1, WP_084611827.1, WP_024795392.1, WP_024794744.1, WP_024795802.1, WP_024793982.1, WP_084611502.1